3-deoxy-D-manno-octulosonate biosynthesis in Chryseobacterium pennipullorum

Class: Carbohydrate biosynthesis. Proteins placed by automatic annotation (unreviewed entries).

Sub-pathway: 3-deoxy-D-manno-octulosonate from D-ribulose 5-phosphate
Step 2 of 3: 3-deoxy-8-phosphooctulonate synthase (EC 2.5.1.55). Genes: DRF67_16415 (A0A3D9AVB0)
  D-arabinose 5-phosphate + phosphoenolpyruvate + H2O = 3-deoxy-alpha-D-manno-2-octulosonate-8-phosphate + phosphate [RHEA:14053]
